Organism: Anthoceros agrestis
Source: MapMan bin assignment (PLAZA 5.0)

Genes assigned to this bin (2):
- AagrBONN_evm.TU.Sc2ySwM_117.2831
- AagrBONN_evm.TU.Sc2ySwM_340.241

MapMan bin: RNA processing > pre-mRNA splicing > U12-type-intron-specific minor spliceosome > U11/U12 small nuclear ribonucleoprotein particle (snRNP) > protein factor (U11/U12-25K)
Identifier: 16.2.4.2.2
Parent bin: RNA processing > pre-mRNA splicing > U12-type-intron-specific minor spliceosome > U11/U12 small nuclear ribonucleoprotein particle (snRNP)
